Organism: Zostera marina
Source: MapMan bin assignment (PLAZA 5.0)

C1-class protease (20):
Zosma01g36150, Zosma01g36100, Zosma262g00010, Zosma1383g00010, Zosma262g00070, Zosma01g36160, Zosma1383g00020, Zosma01g06370, Zosma01g37590, Zosma01g11070, Zosma05g22920, Zosma05g19350, Zosma01g12680, Zosma04g02140, Zosma05g00290, Zosma262g00020, Zosma01g31130, Zosma04g18570, Zosma03g26280, Zosma01g36090

C2-class calcium-activated protease (1):
Zosma06g07390

C13-class asparaginyl endopeptidase (10):
Zosma02g15390, Zosma02g11000, Zosma06g10810, Zosma07g04580, Zosma03g10030, Zosma06g16630, Zosma07g04850, Zosma07g03580, Zosma02g10870, Zosma04g13900

C15-class pyrrolidone-carboxylate (2):
Zosma01g37040, Zosma02g24350

C26-class gamma-glutamyl (4):
Zosma06g29540, Zosma06g29550, Zosma01g00990, Zosma05g27110

C50-class protease separase (1):
Zosma04g20290

C97-class (7):
Zosma03g29500, Zosma05g22520, Zosma05g24450, Zosma04g26310, Zosma03g28260, Zosma05g00540, Zosma01g22830

MapMan bin: Protein homeostasis > proteolysis > cysteine-type peptidase activities
Identifier: 19.4.1
Parent bin: Protein homeostasis > proteolysis
Child terms with annotated genes: Protein homeostasis > proteolysis > cysteine-type peptidase activities > C1-class protease (Papain) (20); Protein homeostasis > proteolysis > cysteine-type peptidase activities > C2-class calcium-activated protease (Phytocalpain) (1); Protein homeostasis > proteolysis > cysteine-type peptidase activities > C13-class asparaginyl endopeptidase (Legumain) (10); Protein homeostasis > proteolysis > cysteine-type peptidase activities > C15-class pyrrolidone-carboxylate peptidase (2); Protein homeostasis > proteolysis > cysteine-type peptidase activities > C26-class gamma-glutamyl peptidase (4); Protein homeostasis > proteolysis > cysteine-type peptidase activities > C50-class protease separase (AESP) (1); Protein homeostasis > proteolysis > cysteine-type peptidase activities > C97-class peptidase (PPPDE) (7)
